# Vitamin B6 metabolism - Pseudidiomarina andamanensis
KEGG pathway panm00750
Organism: Pseudidiomarina andamanensis (Prokaryotes > Bacteria > other Gammaproteobacteria > Pseudidiomarina)
Derived from the reference map by orthology, which does not show that the pathway is active here.
Only part of this genome's gene assignments is listed here.
Class: Metabolism > Metabolism of cofactors and vitamins

[Pyridoxal phosphate biosynthesis, erythrose-4P => pyridoxal-P (module M00124, complete in this genome)]
1. D-Erythrose 4-phosphate <=> 4-Phospho-D-erythronate. Reaction R01825.
2. 4-Phospho-D-erythronate <=> 2-Oxo-3-hydroxy-4-phosphobutanoate. Reaction R04210.
3. 2-Oxo-3-hydroxy-4-phosphobutanoate <=> O-Phospho-4-hydroxy-L-threonine. O-Phospho-4-hydroxy-L-threonine + 2-Oxoglutarate <=> 2-Oxo-3-hydroxy-4-phosphobutanoate + L-Glutamate (R05085, EC 2.6.1.52). Catalysed by phosphoserine aminotransferase: serC (D3795_03505).
4. O-Phospho-4-hydroxy-L-threonine => 2-Amino-3-oxo-4-phosphonooxybutyrate. O-Phospho-4-hydroxy-L-threonine + NAD+ <=> 2-Amino-3-oxo-4-phosphonooxybutyrate + NADH + H+ (R05681, EC 1.1.1.262). Catalysed by 4-hydroxythreonine-4-phosphate dehydrogenase: pdxA (D3795_06690).
5. 2-Amino-3-oxo-4-phosphonooxybutyrate => 3-Amino-2-oxopropyl phosphate. 2-Amino-3-oxo-4-phosphonooxybutyrate <=> 3-Amino-2-oxopropyl phosphate + CO2 (R07406, EC 1.1.1.262). Catalysed by 4-hydroxythreonine-4-phosphate dehydrogenase: pdxA.
6. 3-Amino-2-oxopropyl phosphate => Pyridoxine phosphate. Reaction R05838.
7. Pyridoxine phosphate => Pyridoxal phosphate. Pyridoxine phosphate + Oxygen <=> Hydrogen peroxide + Pyridoxal phosphate (R00278, EC 1.4.3.5). Catalysed by pyridoxamine 5'-phosphate oxidase: pdxH (D3795_05940).

[Further reactions]
* Pyridoxine <=> Pyridoxal. Pyridoxine + Oxygen <=> Pyridoxal + Hydrogen peroxide (R01711, EC 1.4.3.5). Catalysed by pyridoxamine 5'-phosphate oxidase: pdxH.
* Pyridoxamine phosphate => Pyridoxal phosphate. Pyridoxamine phosphate + H2O + Oxygen <=> Pyridoxal phosphate + Ammonia + Hydrogen peroxide (R00277, EC 1.4.3.5). Catalysed by pyridoxamine 5'-phosphate oxidase: pdxH.
* Pyridoxamine <=> Pyridoxal. Pyridoxamine + H2O + Oxygen <=> Pyridoxal + Ammonia + Hydrogen peroxide (R01710, EC 1.4.3.5). Catalysed by pyridoxamine 5'-phosphate oxidase: pdxH.

[Modules complete in this genome]
* Pyridoxal phosphate biosynthesis, erythrose-4P => pyridoxal-P (M00124)
